Peptidyl-diphthamide biosynthesis in Manihot esculenta

Class: Protein modification. Proteins placed by automatic annotation (unreviewed entries).

Member: 2-(3-amino-3-carboxypropyl)histidine synthase (EC 2.5.1.108). Genes: A0A097PMA0, MANES_14G151100v8 (A0A2C9UM05)
  L-histidyl-[translation elongation factor 2] + S-adenosyl-L-methionine = 2-[(3S)-amino-3-carboxypropyl]-L-histidyl-[translation elongation factor 2] + S-methyl-5'-thioadenosine + H(+) [RHEA:36783]
Member: diphthine methyl ester synthase (EC 2.1.1.314). Genes: MANES_05G148600v8 (A0A2C9VWB6)
  2-[(3S)-amino-3-carboxypropyl]-L-histidyl-[translation elongation factor 2] + 4 S-adenosyl-L-methionine = diphthine methyl ester-[translation elongation factor 2] + 4 S-adenosyl-L-homocysteine + 3 H(+) [RHEA:42652]
Other members. Genes: MANES_04G036900v8 (A0A2C9VZC4)
